Purine salvage in Thomasclavelia ramosa FDAARGOS 1105

Genome GCF_016728785.1 (Erysipelotrichia); 4 of 5 orthologous groups present.

- DeoD, Purine-nucleoside phosphorylase (COG0813; EC 2.4.2.1): I6I62_RS00035 (WP_008791141.1, 233 aa)
  (1) a purine D-ribonucleoside + phosphate = a purine nucleobase + alpha-D-ribose 1-phosphate. (2) a purine 2'-deoxy-D-ribonucleoside + phosphate = a purine nucleobase + 2-deoxy-alpha-D-ribose 1-phosphate
- XapA, Purine nucleoside phosphorylase (COG0005; EC 2.4.2.1): I6I62_RS11440 (WP_003539066.1, 270 aa)
  (1) a purine D-ribonucleoside + phosphate = a purine nucleobase + alpha-D-ribose 1-phosphate. (2) a purine 2'-deoxy-D-ribonucleoside + phosphate = a purine nucleobase + 2-deoxy-alpha-D-ribose 1-phosphate
- Apt, Adenine/guanine phosphoribosyltransferases (COG0503; EC 2.4.2.7): I6I62_RS05880 (WP_008791764.1, 190 aa), I6I62_RS06025 (WP_008791775.1, 172 aa)
  AMP + diphosphate = 5-phospho-alpha-D-ribose 1-diphosphate + adenine
- HptA, Hypoxanthine-guanine phosphoribosyltransferase (COG0634; EC 2.4.2.8): I6I62_RS17295 (WP_029481945.1, 176 aa)
  IMP + diphosphate = hypoxanthine + 5-phospho-alpha-D-ribose 1-diphosphate
Not found in this genome: Hpt1 (COG2236)
